Metabolic network rhea_XENTR of Xenopus tropicalis (Western clawed frog) (Silurana tropicalis): one group of reactions.

- N-acyl-aliphatic-L-amino acid amidohydrolase: acetate + L-methionine <=> N-acetyl-L-methionine + H2O [generic compartment 1]. Genes: pter
- omega-amidase: 2-oxoglutaramate + H2O <=> 2-oxoglutarate + NH4(+) [generic compartment 1]. Genes: nit2
- omega-amidase: 2-oxosuccinamate + H2O <=> oxaloacetate + NH4(+) [generic compartment 1]. Genes: nit2
- N-acyl-aliphatic-L-amino acid amidohydrolase: L-isoleucine + acetate <=> N-acetyl-L-isoleucine + H2O [generic compartment 1]. Genes: pter
- N-acyl-aliphatic-L-amino acid amidohydrolase: L-leucine + acetate <=> N-acetyl-L-leucine + H2O [generic compartment 1]. Genes: pter
- N-acyl-aliphatic-L-amino acid amidohydrolase: N-acetyl-L-valine + H2O <=> L-valine + acetate [generic compartment 1]. Genes: pter
- aspartoacylase: L-aspartate + a carboxylate <=> an N-acyl-L-aspartate + H2O [generic compartment 1]. Genes: aspa
- N-acyl-aliphatic-L-amino acid amidohydrolase: an L-alpha-amino acid + a carboxylate <=> an N-acyl-L-amino acid + H2O [generic compartment 1]. Genes: pm20d1
- N-acyl-aromatic-L-amino acid amidohydrolase: an N-acetyl-L-cysteine-S-conjugate + H2O <=> acetate + an S-substituted L-cysteine [generic compartment 1]. Genes: acy3
- tRNA(adenine(34)) deaminase: adenosine(34) in tRNA + H2O <=> inosine(34) in tRNA + NH4(+) [generic compartment 1]. Genes: adat2
- tRNA(Ala)(adenine(37)) deaminase: adenosine(37) in tRNA(Ala) + H2O <=> inosine(37) in tRNA(Ala) + NH4(+) [generic compartment 1]. Genes: adat1
- N-acyl-aromatic-L-amino acid amidohydrolase: an aromatic L-alpha-amino acid + a carboxylate <=> an N-acyl-L-amino acid + H2O [generic compartment 1]. Genes: acy3 or pm20d1
- histone deacetylase: N(6)-acetyl-L-lysyl-[histone] + H2O <=> L-lysyl-[histone] + acetate [generic compartment 1]. Genes: hdac3 or hdac8
- adenosine deaminase: inosine + NH4(+) <=> adenosine + H(+) + H2O [generic compartment 1]. Genes: ada
- glucosamine-6-phosphate deaminase: beta-D-fructose 6-phosphate + NH4(+) <=> alpha-D-glucosamine 6-phosphate + H2O [generic compartment 1]. Genes: gnpda2
- imidazolonepropionase: 4-imidazolone-5-propanoate + H2O <=> N-formimidoyl-L-glutamate [generic compartment 1]. Genes: amdhd1
- allantoicase: urea + (S)-ureidoglycolate <=> allantoate + H2O [generic compartment 1]. Genes: allc
- adenosine deaminase: H(+) + 2'-deoxyadenosine + H2O <=> NH4(+) + 2'-deoxyinosine [generic compartment 1]. Genes: ada

Group: Hydrolases: acting on carbon-nitrogen bonds, other than peptide bonds (EC 3.5)
